MapMan bin: Photosynthesis > photophosphorylation > chlororespiration > NADH dehydrogenase-like (NDH) complex > assembly and maintenance > assembly factor (CRR1)
Species: Chenopodium quinoa
Database: MapMan bin assignment (PLAZA 5.0)
Identifier: 1.1.8.1.6.3
Parent bin: Photosynthesis > photophosphorylation > chlororespiration > NADH dehydrogenase-like (NDH) complex > assembly and maintenance

Genes assigned to this bin (2):
- AUR62016030
- LOC110729710 (dihydrodipicolinate reductase-like protein CRR1, chloroplastic)
